Lipoprotein biosynthesis (diacylglyceryl transfer) in Phyllobacterium myrsinacearum

Class: Protein modification. Proteins placed by automatic annotation (unreviewed entries).

Member: phosphatidylglycerol--prolipoprotein diacylglyceryl transferase (EC 2.5.1.145). Genes: lgt (C5750_01180, A0A2S9JZP9), lgt (FHW16_004272, A0A839ENU1)
  L-cysteinyl-[prolipoprotein] + a 1,2-diacyl-sn-glycero-3-phospho-(1'-sn-glycerol) = an S-1,2-diacyl-sn-glyceryl-L-cysteinyl-[prolipoprotein] + sn-glycerol 1-phosphate + H(+) [RHEA:56712]
